A KEGG organism pathway
Organism: Parasphingopyxis sp. CP4 (Prokaryotes > Bacteria > Alphaproteobacteria > Parasphingopyxis)
Projected from a reference pathway through KEGG orthologs, so not all of it need apply to this organism.

## Reaction sequence 1
1) 5-Phospho-alpha-D-ribose 1-diphosphate <=> 1-(5-Phospho-D-ribosyl)-ATP. 1-(5-Phospho-D-ribosyl)-ATP + Diphosphate <=> ATP + 5-Phospho-alpha-D-ribose 1-diphosphate (R01071, EC 2.4.2.17). Catalysed by ATP phosphoribosyltransferase: HFP51_09495; ATP phosphoribosyltransferase regulatory subunit: HFP51_07965.
2) 1-(5-Phospho-D-ribosyl)-ATP => Phosphoribosyl-AMP. 1-(5-Phospho-D-ribosyl)-ATP + H2O <=> Phosphoribosyl-AMP + Diphosphate (R04035, EC 3.6.1.31). Catalysed by phosphoribosyl-ATP pyrophosphohydrolase: HFP51_11965.
3) Phosphoribosyl-AMP => 5-(5-Phospho-D-ribosylaminoformimino)-1-(5-phosphoribosyl)-imidazole-4-carboxamide. Phosphoribosyl-AMP + H2O <=> 5-(5-Phospho-D-ribosylaminoformimino)-1-(5-phosphoribosyl)-imidazole-4-carboxamide (R04037, EC 3.5.4.19). Catalysed by phosphoribosyl-AMP cyclohydrolase: hisI (HFP51_03705).
4) 5-(5-Phospho-D-ribosylaminoformimino)-1-(5-phosphoribosyl)-imidazole-4-carboxamide <=> N-(5'-Phospho-D-1'-ribulosylformimino)-5-amino-1-(5''-phospho-D-ribosyl)-4-imidazolecarboxamide (R04640, EC 5.3.1.16). Catalysed by phosphoribosylformimino-5-aminoimidazole carboxamide ribotide isomerase: hisA (HFP51_11980).
5) N-(5'-Phospho-D-1'-ribulosylformimino)-5-amino-1-(5''-phospho-D-ribosyl)-4-imidazolecarboxamide => D-erythro-1-(Imidazol-4-yl)glycerol 3-phosphate. N-(5'-Phospho-D-1'-ribulosylformimino)-5-amino-1-(5''-phospho-D-ribosyl)-4-imidazolecarboxamide + L-Glutamine <=> D-erythro-1-(Imidazol-4-yl)glycerol 3-phosphate + 1-(5'-Phosphoribosyl)-5-amino-4-imidazolecarboxamide + L-Glutamate (R04558, EC 4.3.2.10). Catalysed by imidazole glycerol-phosphate synthase subunit HisF: hisF (HFP51_11975); imidazole glycerol-phosphate synthase subunit HisH: hisH (HFP51_11985).
6) D-erythro-1-(Imidazol-4-yl)glycerol 3-phosphate => 3-(Imidazol-4-yl)-2-oxopropyl phosphate. D-erythro-1-(Imidazol-4-yl)glycerol 3-phosphate <=> 3-(Imidazol-4-yl)-2-oxopropyl phosphate + H2O (R03457, EC 4.2.1.19). Catalysed by imidazoleglycerol-phosphate dehydratase: hisB (HFP51_11990).
7) 3-(Imidazol-4-yl)-2-oxopropyl phosphate <=> L-Histidinol phosphate. L-Histidinol phosphate + 2-Oxoglutarate <=> 3-(Imidazol-4-yl)-2-oxopropyl phosphate + L-Glutamate (R03243, EC 2.6.1.9). Catalysed by histidinol-phosphate aminotransferase: HFP51_11080.
8) L-Histidinol phosphate => L-Histidinol. L-Histidinol phosphate + H2O <=> L-Histidinol + Orthophosphate (R03013, EC 3.1.3.15). Catalysed by histidinol-phosphatase: hisN (HFP51_11040).
9) L-Histidinol => L-Histidinal. L-Histidinol + NAD+ <=> L-Histidinal + NADH + H+ (R03012, EC 1.1.1.23). Catalysed by histidinol dehydrogenase: hisD (HFP51_09500).
10) L-Histidinal => L-Histidine. L-Histidinal + H2O + NAD+ <=> L-Histidine + NADH + H+ (R01163, EC 1.1.1.23). Catalysed by histidinol dehydrogenase: hisD.

## Reaction sequence 2 (genes listed for only part of it)
1) L-Histidine => Urocanate. L-Histidine <=> Urocanate + Ammonia (R01168, EC 4.3.1.3). Catalysed by histidine ammonia-lyase: hutH (HFP51_07265).
2) Urocanate => 4-Imidazolone-5-propanoate. 4-Imidazolone-5-propanoate <=> Urocanate + H2O (R02914, EC 4.2.1.49). Catalysed by urocanate hydratase: HFP51_07260.
3) 4-Imidazolone-5-propanoate => N-Formimino-L-glutamate. 4-Imidazolone-5-propanoate + H2O <=> N-Formimino-L-glutamate (R02288, EC 3.5.2.7). Catalysed by imidazolonepropionase: HFP51_07270.
4) N-Formimino-L-glutamate => N-Formyl-L-glutamate. Reaction R02286. No gene is listed for this step.
5) N-Formyl-L-glutamate => L-Glutamate. Reaction R00525. No gene is listed for this step.
* Alternative to steps 4-5: N-Formimino-L-glutamate => L-Glutamate. N-Formimino-L-glutamate + H2O <=> L-Glutamate + Formamide (R02285, EC 3.5.3.8). Catalysed by formiminoglutamase: hutG (HFP51_07255).

## Further reactions
* L-Histidine => Hercynine. L-Histidine + 3 S-Adenosyl-L-methionine + H+ <=> Hercynine + 3 S-Adenosyl-L-homocysteine (R01169, EC 2.1.1.44). Catalysed by L-histidine Nalpha-methyltransferase: egtD (HFP51_10670).
* Imidazole-4-acetaldehyde => Imidazole-4-acetate. Imidazole-4-acetaldehyde + NAD+ + H2O <=> Imidazole-4-acetate + NADH + H+ (R04065, EC 1.2.1.3). Catalysed by aldehyde dehydrogenase (NAD+): HFP51_01500.
* N-Methylhistamine => Methylimidazole acetaldehyde. N-Methylhistamine + H2O + Oxygen <=> Methylimidazole acetaldehyde + Ammonia + Hydrogen peroxide (R04674, EC 1.4.3.4). Catalysed by monoamine oxidase: HFP51_13205.

## Compounds on the reference map, across all species
L-Glutamate; 2-Oxoglutarate; L-Aspartate; 5-Phospho-alpha-D-ribose 1-diphosphate; L-Histidine; Carnosine; Histamine; N-Formimino-L-glutamate; Urocanate; L-Histidinol; N-Formyl-L-aspartate; N-Formyl-L-glutamate; L-Histidinol phosphate; N(pi)-Methyl-L-histidine; beta-Alanyl-N(pi)-methyl-L-histidine; 3-(Imidazol-4-yl)-2-oxopropyl phosphate; L-Histidinal; 1-(5-Phospho-D-ribosyl)-ATP; Phosphoribosyl-AMP; Imidazole-4-acetate; Imidazol-5-yl-pyruvate; N-Formimino-L-aspartate; 4-Imidazolone-5-propanoate; 1-(5-Phosphoribosyl)imidazole-4-acetate; D-erythro-1-(Imidazol-4-yl)glycerol 3-phosphate; 1-(5'-Phosphoribosyl)-5-amino-4-imidazolecarboxamide; 5-(5-Phospho-D-ribosylaminoformimino)-1-(5-phosphoribosyl)-imidazole-4-carboxamide; N-(5'-Phospho-D-1'-ribulosylformimino)-5-amino-1-(5''-phospho-D-ribosyl)-4-imidazolecarboxamide; N-Methylhistamine; Imidazole-4-acetaldehyde; (1-Ribosylimidazole)-4-acetate; 4-Imidazolone-5-acetate; 4-(beta-Acetylaminoethyl)imidazole; Hydantoin-5-propionate; Imidazole lactate; Ergothioneine; Thiourocanic acid; 4-Oxoglutaramate; Hercynine; Methylimidazole acetaldehyde; Methylimidazoleacetic acid; N-Carbamyl-L-glutamate; Isoglutamine; Formylisoglutamine; Dihydrourocanate; S-(Hercyn-2-yl)-L-cysteine S-oxide; gamma-L-Glutamyl-S-(hercyn-2-yl)-L-cysteine S-oxide

This pathway is Histidine metabolism - Parasphingopyxis sp. CP4.
KEGG pathway parp00340
Class: Metabolism > Amino acid metabolism

## Modules complete in this genome
* Histidine biosynthesis, PRPP => histidine (M00026)
* Histidine degradation, histidine => N-formiminoglutamate => glutamate (M00045)

## Related pathways
* Pentose phosphate pathway; Purine metabolism; Alanine, aspartate and glutamate metabolism
